Pathway: Fatty acid biosynthesis - Formosa sediminum
KEGG pathway fop00061
Organism: Formosa sediminum (Prokaryotes > Bacteria > Bacteroidota > Formosa)
The steps and any description are KEGG's general ones. This genome's genes are matched to them by orthology.
Class: Metabolism > Lipid metabolism

[Fatty acid biosynthesis, elongation (module M00083, complete in this genome)]
(1) Acetyl-[acyl-carrier protein] + Malonyl-[acyl-carrier protein] => Acetoacetyl-[acp]. Acetyl-[acyl-carrier protein] + Malonyl-[acyl-carrier protein] <=> Acetoacetyl-[acp] + CO2 + Acyl-carrier protein (R04355, EC 2.3.1.179). Catalysed by 3-oxoacyl-[acyl-carrier-protein] synthase II: fabF (FNB79_03405).
(2) Acetoacetyl-[acp] <=> (3R)-3-Hydroxybutanoyl-[acyl-carrier protein]. (3R)-3-Hydroxybutanoyl-[acyl-carrier protein] + NADP+ <=> Acetoacetyl-[acp] + NADPH + H+ (R04533, EC 1.1.1.100). Catalysed by 3-oxoacyl-[acyl-carrier protein] reductase: FNB79_01470, FNB79_13325, fabG (FNB79_13830).
(3) (3R)-3-Hydroxybutanoyl-[acyl-carrier protein] <=> But-2-enoyl-[acyl-carrier protein]. (3R)-3-Hydroxybutanoyl-[acyl-carrier protein] <=> But-2-enoyl-[acyl-carrier protein] + H2O (R04428, EC 4.2.1.59). Catalysed by UDP-3-O-[3-hydroxymyristoyl] N-acetylglucosamine deacetylase / 3-hydroxyacyl-[acyl-carrier-protein] dehydratase: FNB79_13860.
(4) But-2-enoyl-[acyl-carrier protein] <=> Butyryl-[acp]. Butyryl-[acp] + NAD+ <=> But-2-enoyl-[acyl-carrier protein] + NADH + H+ (R04429, EC 1.3.1.9). Catalysed by enoyl-[acyl-carrier protein] reductase I: FNB79_17005; enoyl-[acyl-carrier protein] reductase II: FNB79_08945. Alternatively: Butyryl-[acp] + NADP+ <=> But-2-enoyl-[acyl-carrier protein] + NADPH + H+ (R04430, EC 1.3.1.10). Catalysed by enoyl-[acyl-carrier protein] reductase I: FNB79_17005.
(5) Butyryl-[acp] + Malonyl-[acyl-carrier protein] => 3-Oxohexanoyl-[acp]. Butyryl-[acp] + Malonyl-[acyl-carrier protein] <=> 3-Oxohexanoyl-[acp] + CO2 + Acyl-carrier protein (R04952, EC 2.3.1.179). Catalysed by 3-oxoacyl-[acyl-carrier-protein] synthase II: fabF.
(6) 3-Oxohexanoyl-[acp] <=> (3R)-3-Hydroxyhexanoyl-[acyl-carrier protein]. (3R)-3-Hydroxyhexanoyl-[acyl-carrier protein] + NADP+ <=> 3-Oxohexanoyl-[acp] + NADPH + H+ (R04953, EC 1.1.1.100). Catalysed by 3-oxoacyl-[acyl-carrier protein] reductase: FNB79_01470, FNB79_13325, fabG.
(7) (3R)-3-Hydroxyhexanoyl-[acyl-carrier protein] <=> trans-Hex-2-enoyl-[acp]. (3R)-3-Hydroxyhexanoyl-[acyl-carrier protein] <=> trans-Hex-2-enoyl-[acp] + H2O (R04954, EC 4.2.1.59). Catalysed by UDP-3-O-[3-hydroxymyristoyl] N-acetylglucosamine deacetylase / 3-hydroxyacyl-[acyl-carrier-protein] dehydratase: FNB79_13860.
(8) trans-Hex-2-enoyl-[acp] <=> Hexanoyl-[acp]. Hexanoyl-[acp] + NAD+ <=> trans-Hex-2-enoyl-[acp] + NADH + H+ (R04955, EC 1.3.1.9). Catalysed by enoyl-[acyl-carrier protein] reductase I: FNB79_17005; enoyl-[acyl-carrier protein] reductase II: FNB79_08945. Alternatively: Hexanoyl-[acp] + NADP+ <=> trans-Hex-2-enoyl-[acp] + NADPH + H+ (R04956, EC 1.3.1.10). Catalysed by enoyl-[acyl-carrier protein] reductase I: FNB79_17005.
(9) Hexanoyl-[acp] + Malonyl-[acyl-carrier protein] => 3-Oxooctanoyl-[acp]. Hexanoyl-[acp] + Malonyl-[acyl-carrier protein] <=> 3-Oxooctanoyl-[acp] + CO2 + Acyl-carrier protein (R04957, EC 2.3.1.179). Catalysed by 3-oxoacyl-[acyl-carrier-protein] synthase II: fabF.
(10) 3-Oxooctanoyl-[acp] <=> (3R)-3-Hydroxyoctanoyl-[acyl-carrier protein]. (3R)-3-Hydroxyoctanoyl-[acyl-carrier protein] + NADP+ <=> 3-Oxooctanoyl-[acp] + NADPH + H+ (R04536, EC 1.1.1.100). Catalysed by 3-oxoacyl-[acyl-carrier protein] reductase: FNB79_01470, FNB79_13325, fabG.
(11) (3R)-3-Hydroxyoctanoyl-[acyl-carrier protein] <=> trans-Oct-2-enoyl-[acp]. (3R)-3-Hydroxyoctanoyl-[acyl-carrier protein] <=> trans-Oct-2-enoyl-[acp] + H2O (R04537, EC 4.2.1.59). Catalysed by UDP-3-O-[3-hydroxymyristoyl] N-acetylglucosamine deacetylase / 3-hydroxyacyl-[acyl-carrier-protein] dehydratase: FNB79_13860.
(12) trans-Oct-2-enoyl-[acp] <=> Octanoyl-[acp]. Octanoyl-[acp] + NAD+ <=> trans-Oct-2-enoyl-[acp] + NADH + H+ (R04958, EC 1.3.1.9). Catalysed by enoyl-[acyl-carrier protein] reductase I: FNB79_17005; enoyl-[acyl-carrier protein] reductase II: FNB79_08945. Alternatively: Octanoyl-[acp] + NADP+ <=> trans-Oct-2-enoyl-[acp] + NADPH + H+ (R04959, EC 1.3.1.10). Catalysed by enoyl-[acyl-carrier protein] reductase I: FNB79_17005.
(13) Octanoyl-[acp] + Malonyl-[acyl-carrier protein] => 3-Oxodecanoyl-[acp]. Octanoyl-[acp] + Malonyl-[acyl-carrier protein] <=> 3-Oxodecanoyl-[acp] + CO2 + Acyl-carrier protein (R04960, EC 2.3.1.179). Catalysed by 3-oxoacyl-[acyl-carrier-protein] synthase II: fabF.
(14) 3-Oxodecanoyl-[acp] <=> (3R)-3-Hydroxydecanoyl-[acyl-carrier protein]. (3R)-3-Hydroxydecanoyl-[acyl-carrier protein] + NADP+ <=> 3-Oxodecanoyl-[acp] + NADPH (R04534, EC 1.1.1.100). Catalysed by 3-oxoacyl-[acyl-carrier protein] reductase: FNB79_01470, FNB79_13325, fabG.
(15) (3R)-3-Hydroxydecanoyl-[acyl-carrier protein] <=> trans-Dec-2-enoyl-[acp]. (3R)-3-Hydroxydecanoyl-[acyl-carrier protein] <=> trans-Dec-2-enoyl-[acp] + H2O (R04535, EC 4.2.1.59). Catalysed by UDP-3-O-[3-hydroxymyristoyl] N-acetylglucosamine deacetylase / 3-hydroxyacyl-[acyl-carrier-protein] dehydratase: FNB79_13860.
(16) trans-Dec-2-enoyl-[acp] <=> Decanoyl-[acp]. Decanoyl-[acp] + NAD+ <=> trans-Dec-2-enoyl-[acp] + NADH + H+ (R04961, EC 1.3.1.9). Catalysed by enoyl-[acyl-carrier protein] reductase I: FNB79_17005; enoyl-[acyl-carrier protein] reductase II: FNB79_08945. Alternatively: Decanoyl-[acp] + NADP+ <=> trans-Dec-2-enoyl-[acp] + NADPH + H+ (R04962, EC 1.3.1.10). Catalysed by enoyl-[acyl-carrier protein] reductase I: FNB79_17005.
(17) Decanoyl-[acp] + Malonyl-[acyl-carrier protein] => 3-Oxododecanoyl-[acp]. Decanoyl-[acp] + Malonyl-[acyl-carrier protein] <=> 3-Oxododecanoyl-[acp] + CO2 + Acyl-carrier protein (R04963, EC 2.3.1.179). Catalysed by 3-oxoacyl-[acyl-carrier-protein] synthase II: fabF.
(18) 3-Oxododecanoyl-[acp] <=> (3R)-3-Hydroxydodecanoyl-[acyl-carrier protein]. (3R)-3-Hydroxydodecanoyl-[acyl-carrier protein] + NADP+ <=> 3-Oxododecanoyl-[acp] + NADPH + H+ (R04964, EC 1.1.1.100). Catalysed by 3-oxoacyl-[acyl-carrier protein] reductase: FNB79_01470, FNB79_13325, fabG.
(19) (3R)-3-Hydroxydodecanoyl-[acyl-carrier protein] <=> trans-Dodec-2-enoyl-[acp]. (3R)-3-Hydroxydodecanoyl-[acyl-carrier protein] <=> trans-Dodec-2-enoyl-[acp] + H2O (R04965, EC 4.2.1.59). Catalysed by UDP-3-O-[3-hydroxymyristoyl] N-acetylglucosamine deacetylase / 3-hydroxyacyl-[acyl-carrier-protein] dehydratase: FNB79_13860.
(20) trans-Dodec-2-enoyl-[acp] <=> Dodecanoyl-[acyl-carrier protein]. Dodecanoyl-[acyl-carrier protein] + NAD+ <=> trans-Dodec-2-enoyl-[acp] + NADH + H+ (R04724, EC 1.3.1.9). Catalysed by enoyl-[acyl-carrier protein] reductase I: FNB79_17005; enoyl-[acyl-carrier protein] reductase II: FNB79_08945. Alternatively: Dodecanoyl-[acyl-carrier protein] + NADP+ <=> trans-Dodec-2-enoyl-[acp] + NADPH + H+ (R04725, EC 1.3.1.10). Catalysed by enoyl-[acyl-carrier protein] reductase I: FNB79_17005.
(21) Dodecanoyl-[acyl-carrier protein] + Malonyl-[acyl-carrier protein] => 3-Oxotetradecanoyl-[acp]. Dodecanoyl-[acyl-carrier protein] + Malonyl-[acyl-carrier protein] <=> 3-Oxotetradecanoyl-[acp] + CO2 + Acyl-carrier protein (R04726, EC 2.3.1.179). Catalysed by 3-oxoacyl-[acyl-carrier-protein] synthase II: fabF.
(22) 3-Oxotetradecanoyl-[acp] <=> (3R)-3-Hydroxytetradecanoyl-[acyl-carrier protein]. (3R)-3-Hydroxytetradecanoyl-[acyl-carrier protein] + NADP+ <=> 3-Oxotetradecanoyl-[acp] + NADPH + H+ (R04566, EC 1.1.1.100). Catalysed by 3-oxoacyl-[acyl-carrier protein] reductase: FNB79_01470, FNB79_13325, fabG.
(23) (3R)-3-Hydroxytetradecanoyl-[acyl-carrier protein] <=> trans-Tetradec-2-enoyl-[acp]. (3R)-3-Hydroxytetradecanoyl-[acyl-carrier protein] <=> trans-Tetradec-2-enoyl-[acp] + H2O (R04568, EC 4.2.1.59). Catalysed by UDP-3-O-[3-hydroxymyristoyl] N-acetylglucosamine deacetylase / 3-hydroxyacyl-[acyl-carrier-protein] dehydratase: FNB79_13860.
(24) trans-Tetradec-2-enoyl-[acp] <=> Tetradecanoyl-[acp]. Tetradecanoyl-[acp] + NAD+ <=> trans-Tetradec-2-enoyl-[acp] + NADH + H+ (R04966, EC 1.3.1.9). Catalysed by enoyl-[acyl-carrier protein] reductase I: FNB79_17005; enoyl-[acyl-carrier protein] reductase II: FNB79_08945. Alternatively: Tetradecanoyl-[acp] + NADP+ <=> trans-Tetradec-2-enoyl-[acp] + NADPH + H+ (R04967, EC 1.3.1.10). Catalysed by enoyl-[acyl-carrier protein] reductase I: FNB79_17005.
(25) Tetradecanoyl-[acp] + Malonyl-[acyl-carrier protein] => 3-Oxohexadecanoyl-[acp]. Tetradecanoyl-[acp] + Malonyl-[acyl-carrier protein] <=> 3-Oxohexadecanoyl-[acp] + CO2 + Acyl-carrier protein (R04968, EC 2.3.1.179). Catalysed by 3-oxoacyl-[acyl-carrier-protein] synthase II: fabF.
(26) 3-Oxohexadecanoyl-[acp] <=> (3R)-3-Hydroxypalmitoyl-[acyl-carrier protein]. (3R)-3-Hydroxypalmitoyl-[acyl-carrier protein] + NADP+ <=> 3-Oxohexadecanoyl-[acp] + NADPH + H+ (R04543, EC 1.1.1.100). Catalysed by 3-oxoacyl-[acyl-carrier protein] reductase: FNB79_01470, FNB79_13325, fabG.
(27) (3R)-3-Hydroxypalmitoyl-[acyl-carrier protein] <=> trans-Hexadec-2-enoyl-[acp]. (3R)-3-Hydroxypalmitoyl-[acyl-carrier protein] <=> trans-Hexadec-2-enoyl-[acp] + H2O (R04544, EC 4.2.1.59). Catalysed by UDP-3-O-[3-hydroxymyristoyl] N-acetylglucosamine deacetylase / 3-hydroxyacyl-[acyl-carrier-protein] dehydratase: FNB79_13860.
(28) trans-Hexadec-2-enoyl-[acp] <=> Hexadecanoyl-[acp]. Hexadecanoyl-[acp] + NAD+ <=> trans-Hexadec-2-enoyl-[acp] + NADH + H+ (R04969, EC 1.3.1.9). Catalysed by enoyl-[acyl-carrier protein] reductase I: FNB79_17005; enoyl-[acyl-carrier protein] reductase II: FNB79_08945. Alternatively: Hexadecanoyl-[acp] + NADP+ <=> trans-Hexadec-2-enoyl-[acp] + NADPH + H+ (R04970, EC 1.3.1.10). Catalysed by enoyl-[acyl-carrier protein] reductase I: FNB79_17005.

[Fatty acid biosynthesis, initiation (module M00082, complete in this genome)]
(1) Acetyl-CoA <=> Malonyl-CoA. ATP + Acetyl-CoA + HCO3- <=> ADP + Orthophosphate + Malonyl-CoA (R00742, EC 6.4.1.2). Catalysed by acetyl-CoA carboxylase, biotin carboxylase subunit: accC (FNB79_04385); acetyl-CoA carboxylase carboxyl transferase subunit alpha: FNB79_09305; acetyl-CoA carboxylase carboxyl transferase subunit beta: FNB79_06895; acetyl-CoA carboxylase biotin carboxyl carrier protein: accB (FNB79_04380).
(2) Malonyl-CoA => Malonyl-[acyl-carrier protein]. Malonyl-CoA + Acyl-carrier protein <=> CoA + Malonyl-[acyl-carrier protein] (R01626, EC 2.3.1.39). Catalysed by [acyl-carrier-protein] S-malonyltransferase: fabD (FNB79_02485).
(3) From the substrate of step 1: Acetyl-CoA => Acetyl-[acyl-carrier protein]. Reaction R01624. No gene is listed for this step.
(4) Acetyl-[acyl-carrier protein] + Malonyl-[acyl-carrier protein] => Acetoacetyl-[acp]. Reaction R04355 (fabF), as in step 1 of module M00083.
* Alternative to steps 3-4: Acetyl-CoA + Malonyl-[acyl-carrier protein] => Acetoacetyl-[acp]. Acetyl-CoA + Malonyl-[acyl-carrier protein] <=> Acetoacetyl-[acp] + CoA + CO2 (R10707, EC 2.3.1.180). Catalysed by 3-oxoacyl-[acyl-carrier-protein] synthase III: FNB79_04375, FNB79_07140, FNB79_08810.

[Further reactions]
* Hexadecanoic acid => Palmitoyl-CoA. ATP + Hexadecanoic acid + CoA <=> AMP + Palmitoyl-CoA + Diphosphate (R01280, EC 6.2.1.3). Catalysed by long-chain-fatty-acid---CoA ligase: FNB79_10510, FNB79_11050.
* Acyl-[acyl-carrier protein] + Malonyl-[acyl-carrier protein] => 3-Oxoacyl-[acyl-carrier protein]. Acyl-[acyl-carrier protein] + Malonyl-[acyl-carrier protein] <=> 3-Oxoacyl-[acyl-carrier protein] + CO2 + Acyl-carrier protein (R02768, EC 2.3.1.179). Catalysed by 3-oxoacyl-[acyl-carrier-protein] synthase II: fabF.
* 3-Oxoacyl-[acyl-carrier protein] <=> (3R)-3-Hydroxyacyl-[acyl-carrier protein]. (3R)-3-Hydroxyacyl-[acyl-carrier protein] + NADP+ <=> 3-Oxoacyl-[acyl-carrier protein] + NADPH + H+ (R02767, EC 1.1.1.100). Catalysed by 3-oxoacyl-[acyl-carrier protein] reductase: FNB79_01470, FNB79_13325, fabG.
* (3R)-3-Hydroxyacyl-[acyl-carrier protein] <=> trans-2,3-Dehydroacyl-[acyl-carrier protein]. (3R)-3-Hydroxyacyl-[acyl-carrier protein] <=> trans-2,3-Dehydroacyl-[acyl-carrier protein] + H2O (R10208, EC 4.2.1.59). Catalysed by UDP-3-O-[3-hydroxymyristoyl] N-acetylglucosamine deacetylase / 3-hydroxyacyl-[acyl-carrier-protein] dehydratase: FNB79_13860.
* trans-2,3-Dehydroacyl-[acyl-carrier protein] <=> Acyl-[acyl-carrier protein]. Acyl-[acyl-carrier protein] + NAD+ <=> trans-2,3-Dehydroacyl-[acyl-carrier protein] + NADH + H+ (R01403, EC 1.3.1.9). Catalysed by enoyl-[acyl-carrier protein] reductase I: FNB79_17005; enoyl-[acyl-carrier protein] reductase II: FNB79_08945.
* trans-2,3-Dehydroacyl-[acyl-carrier protein] <=> Acyl-[acyl-carrier protein]. Acyl-[acyl-carrier protein] + NADP+ <=> trans-2,3-Dehydroacyl-[acyl-carrier protein] + NADPH + H+ (R01404, EC 1.3.1.10). Catalysed by enoyl-[acyl-carrier protein] reductase I: FNB79_17005.
* Hexadecanoyl-[acp] + Malonyl-[acyl-carrier protein] => 3-Oxostearoyl-[acp]. Hexadecanoyl-[acp] + Malonyl-[acyl-carrier protein] <=> 3-Oxostearoyl-[acp] + Acyl-carrier protein + CO2 (R07762, EC 2.3.1.179). Catalysed by 3-oxoacyl-[acyl-carrier-protein] synthase II: fabF.
* 3-Oxostearoyl-[acp] <=> (3R)-3-Hydroxyoctadecanoyl-[acyl-carrier protein]. 3-Oxostearoyl-[acp] + NADPH + H+ <=> (3R)-3-Hydroxyoctadecanoyl-[acyl-carrier protein] + NADP+ (R07763, EC 1.1.1.100). Catalysed by 3-oxoacyl-[acyl-carrier protein] reductase: FNB79_01470, FNB79_13325, fabG.
* (2E)-Octadecenoyl-[acp] <=> Octadecanoyl-[acyl-carrier protein]. (2E)-Octadecenoyl-[acp] + NADH + H+ <=> Octadecanoyl-[acyl-carrier protein] + NAD+ (R07765, EC 1.3.1.9). Catalysed by enoyl-[acyl-carrier protein] reductase I: FNB79_17005; enoyl-[acyl-carrier protein] reductase II: FNB79_08945.
* Octadecanoyl-[acyl-carrier protein] => Oleoyl-[acyl-carrier protein]. Octadecanoyl-[acyl-carrier protein] + 2 Reduced ferredoxin + Oxygen + 2 H+ <=> Oleoyl-[acyl-carrier protein] + 2 Oxidized ferredoxin + 2 H2O (R03370, EC 1.14.19.2). Catalysed by acyl-[acyl-carrier protein] desaturase: FNB79_04610.
* Hexadecanoyl-[acp] => Hexadecenoyl-[acyl-carrier protein]. Hexadecanoyl-[acp] + 2 Reduced ferredoxin + Oxygen + 2 H+ <=> Hexadecenoyl-[acyl-carrier protein] + 2 Oxidized ferredoxin + 2 H2O (R08161, EC 1.14.19.2). Catalysed by acyl-[acyl-carrier protein] desaturase: FNB79_04610.
* Long-chain fatty acid => Long-chain acyl-CoA. ATP + Long-chain fatty acid + CoA <=> AMP + Diphosphate + Long-chain acyl-CoA (R00390, EC 6.2.1.3). Catalysed by long-chain-fatty-acid---CoA ligase: FNB79_10510, FNB79_11050.

[Other genes on the map]
* FNB79_03410: acyl carrier protein [K02078]

[Modules complete in this genome]
* beta-Oxidation, acyl-CoA synthesis (M00086)
* Fatty acid biosynthesis, initiation (M00082)
* Fatty acid biosynthesis, elongation (M00083)
